Lipid metabolism > sphingolipid biosynthesis > glycosylinositol phosphorylceramide (GIPC) biosynthesis > GIPC N-acetylglucosamine transferase (GINT1)
Fragaria vesca, MapMan bin assignment (PLAZA 5.0)

Identifier: 5.4.14.4
Parent bin: Lipid metabolism > sphingolipid biosynthesis > glycosylinositol phosphorylceramide (GIPC) biosynthesis

Genes assigned to this bin (1):
- FvH4_7g07030
